Organism: Bacteroides caecimuris. Proteins placed by automatic annotation (unreviewed entries).

Sub-pathway: isopentenyl diphosphate from 1-deoxy-D-xylulose 5-phosphate
Step 1 of 6: 1-deoxy-D-xylulose-5-phosphate reductoisomerase (EC 1.1.1.267). Genes: dxr (A4V03_13085, A0A1C7H1G5)
  2-C-methyl-D-erythritol 4-phosphate + NADP(+) = 1-deoxy-D-xylulose 5-phosphate + NADPH + H(+) [RHEA:13717]
Step 2 of 6: 2-C-methyl-D-erythritol 4-phosphate cytidylyltransferase (EC 2.7.7.60). Genes: ispD (A4V03_01575, A0A1C7GW08)
  2-C-methyl-D-erythritol 4-phosphate + CTP + H(+) = 4-CDP-2-C-methyl-D-erythritol + diphosphate [RHEA:13429]
Step 3 of 6: 4-(cytidine 5'-diphospho)-2-C-methyl-D-erythritol kinase (EC 2.7.1.148). Genes: ispE (A4V03_09795, A0A1C7H2Q9)
  4-CDP-2-C-methyl-D-erythritol + ATP = 4-CDP-2-C-methyl-D-erythritol 2-phosphate + ADP + H(+) [RHEA:18437]
Step 4 of 6: 2-C-methyl-D-erythritol 2,4-cyclodiphosphate synthase (EC 4.6.1.12). Genes: ispF (A4V03_01415, A0A1C7GXV1)
  4-CDP-2-C-methyl-D-erythritol 2-phosphate = 2-C-methyl-D-erythritol 2,4-cyclic diphosphate + CMP [RHEA:23864]
Step 5 of 6: (E)-4-hydroxy-3-methylbut-2-enyl-diphosphate synthase (flavodoxin) (EC 1.17.7.3); (E)-4-hydroxy-3-methylbut-2-enyl-diphosphate synthase (ferredoxin) (EC 1.17.7.1). Genes: ispG (A4V03_15645, A0A1C7H2N5)
  (2E)-4-hydroxy-3-methylbut-2-enyl diphosphate + oxidized [flavodoxin] + H2O + 2 H(+) = 2-C-methyl-D-erythritol 2,4-cyclic diphosphate + reduced [flavodoxin] [RHEA:43604]
  (2E)-4-hydroxy-3-methylbut-2-enyl diphosphate + 2 oxidized [2Fe-2S]-[ferredoxin] + H2O = 2-C-methyl-D-erythritol 2,4-cyclic diphosphate + 2 reduced [2Fe-2S]-[ferredoxin] + H(+) [RHEA:26119]
Step 6 of 6: 4-hydroxy-3-methylbut-2-enyl diphosphate reductase (EC 1.17.7.4). Genes: ispH (A4V03_13440, A0A1C7H3Q7)
  dimethylallyl diphosphate + 2 oxidized [2Fe-2S]-[ferredoxin] + H2O = (2E)-4-hydroxy-3-methylbut-2-enyl diphosphate + 2 reduced [2Fe-2S]-[ferredoxin] + 2 H(+) [RHEA:24825]
  isopentenyl diphosphate + 2 oxidized [2Fe-2S]-[ferredoxin] + H2O = (2E)-4-hydroxy-3-methylbut-2-enyl diphosphate + 2 reduced [2Fe-2S]-[ferredoxin] + 2 H(+) [RHEA:24488]

Pathway: isopentenyl diphosphate biosynthesis via DXP pathway (isoprenoid biosynthesis) in Bacteroides caecimuris.
